Organism: Aaosphaeria arxii CBS 175.79. Proteins placed by automatic annotation (unreviewed entries).

Sub-pathway: pyridoxal 5'-phosphate from pyridoxine 5'-phosphate
Step 1 of 1: pyridoxal 5'-phosphate synthase (EC 1.4.3.5). Genes: BU24DRAFT_428125 (A0A6A5XAJ5)
  pyridoxine 5'-phosphate + O2 = pyridoxal 5'-phosphate + H2O2 [RHEA:15149]
  pyridoxamine 5'-phosphate + O2 + H2O = pyridoxal 5'-phosphate + H2O2 + NH4(+) [RHEA:15817]

Pathway: pyridoxal 5'-phosphate salvage (cofactor metabolism) in Aaosphaeria arxii CBS 175.79.
